Organism: Rodentibacter genomosp. 2. Proteins placed by automatic annotation (unreviewed entries).

Member: N-acetylglucosamine kinase (EC 2.7.1.59). Genes: nagK (BKK55_03235, A0A1V3JNI7)
  N-acetyl-D-glucosamine + ATP = N-acetyl-D-glucosamine 6-phosphate + ADP + H(+) [RHEA:17417]
Member: anhydro-N-acetylmuramic acid kinase (EC 2.7.1.170). Genes: anmK (BKK55_00390, A0A1V3JSE8)
  1,6-anhydro-N-acetyl-beta-muramate + ATP + H2O = N-acetyl-D-muramate 6-phosphate + ADP + H(+) [RHEA:24952]
Member: N-acetylmuramic acid 6-phosphate etherase (EC 4.2.1.126). Genes: murQ (BKK55_01865, A0A1V3JPE4)
  N-acetyl-D-muramate 6-phosphate + H2O = N-acetyl-D-glucosamine 6-phosphate + (R)-lactate [RHEA:26410]
Member: UDP-N-acetylmuramate L-alanyl-gamma-D-glutamyl-meso-2,6-diaminoheptanedioate ligase (EC 6.3.2.45). Genes: mpl (BKK55_05560, A0A1V3JJ55)
  UDP-N-acetyl-alpha-D-muramate + L-alanyl-gamma-D-glutamyl-meso-2,6-diaminopimelate + ATP = UDP-N-acetyl-alpha-D-muramoyl-L-alanyl-gamma-D-glutamyl-meso-2,6-diaminopimelate + ADP + phosphate + H(+) [RHEA:29563]
Other members. Genes: nagZ (BKK55_04900, A0A1V3JLC7)

Pathway: peptidoglycan recycling (cell wall biogenesis) in Rodentibacter genomosp. 2.
